# Predicted complex ARX-CKAP5-RORB-SLAIN1 and others
Organism: Homo sapiens
Complex Portal accession: CPX-14229

Components:
1. TACC1 (Transforming acidic coiled-coil-containing protein 1, UniProt O75410)
2. TACC2 (Transforming acidic coiled-coil-containing protein 2, UniProt O95359)
3. CKAP5 (Cytoskeleton-associated protein 5, UniProt Q14008)
4. TUSC1 (Tumor suppressor candidate gene 1 protein, UniProt Q2TAM9)
5. RORB (UniProt Q58EY0)
6. SLAIN1 (SLAIN motif-containing protein 1, UniProt Q8ND83)
7. ARX (Homeobox protein ARX, UniProt Q96QS3)
8. SLAIN2 (SLAIN motif-containing protein 2, UniProt Q9P270)
9. TACC3 (Transforming acidic coiled-coil-containing protein 3, UniProt Q9Y6A5)

hu.MAP: huMAP3_12740.1
Evidence: machine learning method evidence used in automatic assertion (ECO:0008004)